# Alanine, aspartate and glutamate metabolism - Paraburkholderia caledonica
KEGG pathway pcj00250
Organism: Paraburkholderia caledonica (Prokaryotes > Bacteria > Betaproteobacteria > Paraburkholderia)
Genes are placed on KEGG's reference pathway by orthology. The organism may not use every step.
Only part of this genome's gene assignments is listed here.
Class: Metabolism > Amino acid metabolism

GABA (gamma-Aminobutyrate) shunt (module M00027, partly present)
1. L-Glutamate => 4-Aminobutanoate. Reaction R00261.
2. 4-Aminobutanoate <=> Succinate semialdehyde. 4-Aminobutanoate + 2-Oxoglutarate <=> Succinate semialdehyde + L-Glutamate (R01648, EC 2.6.1.19). Catalysed by 4-aminobutyrate aminotransferase: CUJ87_17640.
3. Succinate semialdehyde => Succinate. Succinate semialdehyde + NAD+ + H2O <=> Succinate + NADH + H+ (R00713, EC 1.2.1.16, 1.2.1.24). Catalysed by succinate-semialdehyde dehydrogenase / glutarate-semialdehyde dehydrogenase: CUJ87_08760, gabD (CUJ87_17635), gabD (CUJ87_21070), gabD (CUJ87_27735), gabD (CUJ87_29890); succinate-semialdehyde dehydrogenase: CUJ87_03565. Alternatively: Succinate semialdehyde + NADP+ + H2O <=> Succinate + NADPH + H+ (R00714, EC 1.2.1.16, 1.2.1.79). Catalysed by succinate-semialdehyde dehydrogenase / glutarate-semialdehyde dehydrogenase: CUJ87_08760, gabD; succinate-semialdehyde dehydrogenase: CUJ87_03565.

Further reactions
L-Glutamate <=> Ammonia + 2-Oxoglutarate. L-Glutamate + NAD+ + H2O <=> 2-Oxoglutarate + Ammonia + NADH + H+ (R00243, EC 1.4.1.2). Catalysed by glutamate dehydrogenase: CUJ87_17660.
L-Glutamate <=> Ammonia + 2-Oxoglutarate. L-Glutamate + NADP+ + H2O <=> 2-Oxoglutarate + Ammonia + NADPH + H+ (R00248, EC 1.4.1.13). Catalysed by glutamate synthase (NADPH) small chain: gltD (CUJ87_15710).
L-Glutamine + 2-Oxoglutarate => L-Glutamate. 2 L-Glutamate + NADP+ <=> L-Glutamine + 2-Oxoglutarate + NADPH + H+ (R00114, EC 1.4.1.13). Catalysed by glutamate synthase (NADPH) small chain: gltD.
L-Glutamate => L-Glutamine. ATP + L-Glutamate + Ammonia <=> ADP + Orthophosphate + L-Glutamine (R00253, EC 6.3.1.2). Catalysed by glutamine synthetase: glnA (CUJ87_05500), CUJ87_08390, CUJ87_29365.
L-Glutamine => Ammonia + L-Glutamate. L-Glutamine + H2O <=> L-Glutamate + Ammonia (R00256, EC 3.5.1.2). Catalysed by glutaminase: CUJ87_22780.
(S)-1-Pyrroline-5-carboxylate <=> L-Glutamate. (S)-1-Pyrroline-5-carboxylate + NAD+ + 2 H2O <=> L-Glutamate + NADH + H+ (R00707, EC 1.2.1.88). Catalysed by RHH-type transcriptional regulator, proline utilization regulon repressor / proline dehydrogenase / delta 1-pyrroline-5-carboxylate dehydrogenase: putA (CUJ87_16875).
(S)-1-Pyrroline-5-carboxylate <=> L-Glutamate. (S)-1-Pyrroline-5-carboxylate + NADP+ + 2 H2O <=> L-Glutamate + NADPH + H+ (R00708, EC 1.2.1.88). Catalysed by RHH-type transcriptional regulator, proline utilization regulon repressor / proline dehydrogenase / delta 1-pyrroline-5-carboxylate dehydrogenase: putA.
L-Alanine => Pyruvate. L-Alanine + Glyoxylate <=> Pyruvate + Glycine (R00369, EC 2.6.1.44). Catalysed by alanine-glyoxylate transaminase / serine-glyoxylate transaminase / serine-pyruvate transaminase: CUJ87_02570, CUJ87_27865.
L-Aspartate => L-Alanine. L-Aspartate <=> L-Alanine + CO2 (R00397, EC 4.1.1.12). Catalysed by aspartate 4-decarboxylase: CUJ87_02565.
L-Asparagine => L-Aspartate. L-Asparagine + H2O <=> L-Aspartate + Ammonia (R00485, EC 3.5.1.1). Catalysed by L-asparaginase / beta-aspartyl-peptidase: CUJ87_13470.
N-(L-Arginino)succinate => Fumarate. N-(L-Arginino)succinate <=> Fumarate + L-Arginine (R01086, EC 4.3.2.1). Catalysed by argininosuccinate lyase: argH (CUJ87_04245).
